Organism: Christiangramia flava JLT2011. Proteins placed by automatic annotation (unreviewed entries).

Sub-pathway: nicotinate D-ribonucleotide from nicotinate
Step 1 of 1: nicotinate phosphoribosyltransferase (EC 6.3.4.21). Genes: GRFL_1272 (A0A1L7I318)
  5-phospho-alpha-D-ribose 1-diphosphate + nicotinate + ATP + H2O = nicotinate beta-D-ribonucleotide + ADP + phosphate + diphosphate [RHEA:36163]

Sub-pathway: quinolinate from L-kynurenine
Step 1 of 3: kynurenine 3-monooxygenase (EC 1.14.13.9). Genes: kmo (GRFL_0682, A0A1L7I1B9)
  L-kynurenine + NADPH + O2 + H(+) = 3-hydroxy-L-kynurenine + NADP(+) + H2O [RHEA:20545]
Step 2 of 3: kynureninase (EC 3.7.1.3). Genes: kynU (GRFL_0692, A0A1L7I1D3)
  3-hydroxy-L-kynurenine + H2O = 3-hydroxyanthranilate + L-alanine + H(+) [RHEA:25143]
  L-kynurenine + H2O = anthranilate + L-alanine + H(+) [RHEA:16813]
Step 3 of 3: 3-hydroxyanthranilate 3,4-dioxygenase (EC 1.13.11.6). Genes: nbaC (GRFL_1507, A0A1L7I3T2)
  3-hydroxyanthranilate + O2 = (2Z,4Z)-2-amino-3-carboxymuconate 6-semialdehyde [RHEA:17953]

Sub-pathway: nicotinate D-ribonucleotide from quinolinate
Step 1 of 1: nicotinate-nucleotide diphosphorylase (carboxylating) (EC 2.4.2.19). Genes: GRFL_2981 (A0A1L7I9C6)
  nicotinate beta-D-ribonucleotide + CO2 + diphosphate = quinolinate + 5-phospho-alpha-D-ribose 1-diphosphate + 2 H(+) [RHEA:12733]

Sub-pathway: deamido-NAD(+) from nicotinate D-ribonucleotide
Step 1 of 1: nicotinate-nucleotide adenylyltransferase (EC 2.7.7.18). Genes: nadD (GRFL_1540, A0A1L7I4W8)
  nicotinate beta-D-ribonucleotide + ATP + H(+) = deamido-NAD(+) + diphosphate [RHEA:22860]

Sub-pathway: NAD(+) from deamido-NAD(+) (ammonia route)
Step 1 of 1: NAD(+) synthase (EC 6.3.1.5). Genes: GRFL_0746 (A0A1L7I1I0)
  deamido-NAD(+) + NH4(+) + ATP = AMP + diphosphate + NAD(+) + H(+) [RHEA:21188]

Pathway: NAD(+) biosynthesis (cofactor biosynthesis) in Christiangramia flava JLT2011.
